Target: A6JIA2
Organism: Rattus norvegicus (translated from human by orthology)
Evidence: text mining, prediction, high-throughput screens or automatic expansion of pathway diagrams; not curated as such by hand
Identifier: A6JIA2

Text-mined or predicted regulation:
1. Creb1 (Cyclic AMP-responsive element-binding protein 1) represses transcription of A6JIA2 [GEREDB; PMID 11923475]
2. Transcription factors without a cited paper, each regulates transcription of A6JIA2: A0A8I5ZMQ8, Egr1, Fos, Foxa1, Foxp1, Gata3, Hnf4a, Tfap2c [PAZAR, DoRothEA confidence D]; Mbd2 [ReMap, DoRothEA confidence D]